Lipoprotein biosynthesis (signal peptide cleavage) in Lacibacter cauensis

Class: Protein modification. Proteins placed by automatic annotation (unreviewed entries).

Other members. Genes: lspA (IQ13_2282, A0A562SKA1)
